RNA processing > messenger ribonucleoparticle (mRNP) export > TREX/THO mRNP trafficking complex > THO subcomplex > component THOC7
Populus trichocarpa, MapMan bin assignment (PLAZA 5.0)

Identifier: 16.10.1.1.6
Parent bin: RNA processing > messenger ribonucleoparticle (mRNP) export > TREX/THO mRNP trafficking complex > THO subcomplex

Genes assigned to this bin (2):
- LOC18104189 (THO complex subunit 7A)
- LOC7493911 (THO complex subunit 7A)
